Glycerophospholipid metabolism in Paenilisteria rocourtiae

Class: Membrane lipid metabolism. Proteins placed by automatic annotation (unreviewed entries).

Member: glycerol-3-phosphate dehydrogenase [NAD(P)(+)] (EC 1.1.1.94); glycerol-3-phosphate dehydrogenase (NAD(+)) (EC 1.1.1.8). Genes: gpsA (DFP96_101260, A0A4R6ZRM4)
  sn-glycerol 3-phosphate + NAD(+) = dihydroxyacetone phosphate + NADH + H(+) [RHEA:11092]
  sn-glycerol 3-phosphate + NADP(+) = dihydroxyacetone phosphate + NADPH + H(+) [RHEA:11096]
